Organism: Crinalium epipsammum PCC 9333. Proteins placed by automatic annotation (unreviewed entries).

Sub-pathway: 2-oxobutanoate from L-threonine
Step 1 of 1: threonine ammonia-lyase (EC 4.3.1.19). Genes: ilvA (Cri9333_2653, K9W274)
  L-threonine = 2-oxobutanoate + NH4(+) [RHEA:22108]

Sub-pathway: 2-oxobutanoate from pyruvate
Step 1 of 3: (R)-citramalate synthase (EC 2.3.3.21). Genes: Cri9333_2997 (K9W0U1)
  pyruvate + acetyl-CoA + H2O = (3R)-citramalate + CoA + H(+) [RHEA:19045]

Sub-pathway: L-isoleucine from 2-oxobutanoate
Step 1 of 4: acetolactate synthase (EC 2.2.1.6). Genes: Cri9333_0191 (K9VUE3), Cri9333_4237 (K9W4B4)
  2 pyruvate + H(+) = (2S)-2-acetolactate + CO2 [RHEA:25249]
Step 2 of 4: ketol-acid reductoisomerase (NADP(+)) (EC 1.1.1.86); ketol-acid reductoisomerase [NAD(P)(+)] (EC 1.1.1.383). Genes: ilvC (Cri9333_3281, K9W2Y8)
  (2R)-2,3-dihydroxy-3-methylbutanoate + NADP(+) = (2S)-2-acetolactate + NADPH + H(+) [RHEA:22068]
  (2R,3R)-2,3-dihydroxy-3-methylpentanoate + NADP(+) = (S)-2-ethyl-2-hydroxy-3-oxobutanoate + NADPH + H(+) [RHEA:13493]
Step 3 of 4: dihydroxy-acid dehydratase (EC 4.2.1.9). Genes: ilvD (Cri9333_1348, K9VXG5)
  (2R)-2,3-dihydroxy-3-methylbutanoate = 3-methyl-2-oxobutanoate + H2O [RHEA:24809]
  (2R,3R)-2,3-dihydroxy-3-methylpentanoate = (S)-3-methyl-2-oxopentanoate + H2O [RHEA:27694]

Pathway: L-isoleucine biosynthesis (amino-acid biosynthesis) in Crinalium epipsammum PCC 9333.
